Lysine biosynthesis - Erwinia persicina
KEGG pathway epe00300
Organism: Erwinia persicina (Prokaryotes > Bacteria > Enterobacteria > Erwinia)
Derived from the reference map by orthology, which does not show that the pathway is active here.
Class: Metabolism > Amino acid metabolism

Lysine biosynthesis, succinyl-DAP pathway, aspartate => lysine (module M00016, complete in this genome)
1) L-Aspartate => 4-Phospho-L-aspartate. ATP + L-Aspartate <=> ADP + 4-Phospho-L-aspartate (R00480, EC 2.7.2.4). Catalysed by aspartate kinase: CI789_17170; bifunctional aspartokinase / homoserine dehydrogenase 1: CI789_15205; bifunctional aspartokinase / homoserine dehydrogenase 2: metL (CI789_17950).
2) 4-Phospho-L-aspartate => L-Aspartate 4-semialdehyde. L-Aspartate 4-semialdehyde + Orthophosphate + NADP+ <=> 4-Phospho-L-aspartate + NADPH + H+ (R02291, EC 1.2.1.11). Catalysed by aspartate-semialdehyde dehydrogenase: CI789_05475, asd (CI789_20075).
3) L-Aspartate 4-semialdehyde => (2S,4S)-4-Hydroxy-2,3,4,5-tetrahydrodipicolinate. L-Aspartate 4-semialdehyde + Pyruvate <=> (2S,4S)-4-Hydroxy-2,3,4,5-tetrahydrodipicolinate + H2O (R10147, EC 4.3.3.7). Catalysed by 4-hydroxy-tetrahydrodipicolinate synthase: CI789_13950, CI789_18855, CI789_01715.
4) (2S,4S)-4-Hydroxy-2,3,4,5-tetrahydrodipicolinate => 2,3,4,5-Tetrahydrodipicolinate. 2,3,4,5-Tetrahydrodipicolinate + NAD+ + H2O <=> (2S,4S)-4-Hydroxy-2,3,4,5-tetrahydrodipicolinate + NADH + H+ (R04198, EC 1.17.1.8). Catalysed by 4-hydroxy-tetrahydrodipicolinate reductase: CI789_15085. Alternatively: 2,3,4,5-Tetrahydrodipicolinate + NADP+ + H2O <=> (2S,4S)-4-Hydroxy-2,3,4,5-tetrahydrodipicolinate + NADPH + H+ (R04199, EC 1.17.1.8). Catalysed by 4-hydroxy-tetrahydrodipicolinate reductase: CI789_15085.
5) 2,3,4,5-Tetrahydrodipicolinate => N-Succinyl-2-L-amino-6-oxoheptanedioate. Succinyl-CoA + 2,3,4,5-Tetrahydrodipicolinate + H2O <=> CoA + N-Succinyl-2-L-amino-6-oxoheptanedioate (R04365, EC 2.3.1.117). Catalysed by 2,3,4,5-tetrahydropyridine-2,6-dicarboxylate N-succinyltransferase: dapD (CI789_14475).
6) N-Succinyl-2-L-amino-6-oxoheptanedioate <=> N-Succinyl-LL-2,6-diaminoheptanedioate. N-Succinyl-LL-2,6-diaminoheptanedioate + 2-Oxoglutarate <=> N-Succinyl-2-L-amino-6-oxoheptanedioate + L-Glutamate (R04475, EC 2.6.1.17). Catalysed by acetylornithine/N-succinyldiaminopimelate aminotransferase: CI789_20315; N-succinyldiaminopimelate aminotransferase: dapC (CI789_05935).
7) N-Succinyl-LL-2,6-diaminoheptanedioate => LL-2,6-Diaminoheptanedioate. N-Succinyl-LL-2,6-diaminoheptanedioate + H2O <=> Succinate + LL-2,6-Diaminoheptanedioate (R02734, EC 3.5.1.18). Catalysed by succinyl-diaminopimelate desuccinylase: CI789_17045, CI789_01750.
8) LL-2,6-Diaminoheptanedioate <=> meso-2,6-Diaminoheptanedioate (R02735, EC 5.1.1.7). Catalysed by diaminopimelate epimerase: CI789_17625.
9) meso-2,6-Diaminoheptanedioate => L-Lysine. meso-2,6-Diaminoheptanedioate <=> L-Lysine + CO2 (R00451, EC 4.1.1.20). Catalysed by diaminopimelate decarboxylase: CI789_00245.

Further reactions
  2-Oxoadipate <=> L-2-Aminoadipate. L-2-Aminoadipate + 2-Oxoglutarate <=> 2-Oxoadipate + L-Glutamate (R01939, EC 2.6.1.39). Catalysed by 2-aminoadipate transaminase: CI789_08150.
  meso-2,6-Diaminoheptanedioate => UDP-N-acetylmuramoyl-L-alanyl-gamma-D-glutamyl-meso-2,6-diaminopimelate. ATP + UDP-N-acetylmuramoyl-L-alanyl-D-glutamate + meso-2,6-Diaminoheptanedioate <=> ADP + Orthophosphate + UDP-N-acetylmuramoyl-L-alanyl-gamma-D-glutamyl-meso-2,6-diaminopimelate (R02788, EC 6.3.2.13). Catalysed by UDP-N-acetylmuramoyl-L-alanyl-D-glutamate--2,6-diaminopimelate ligase: CI789_14915.
  UDP-N-acetylmuramoyl-L-alanyl-gamma-D-glutamyl-meso-2,6-diaminopimelate => UDP-N-acetylmuramoyl-L-alanyl-D-glutamyl-6-carboxy-L-lysyl-D-alanyl-D-alanine. ATP + UDP-N-acetylmuramoyl-L-alanyl-gamma-D-glutamyl-meso-2,6-diaminopimelate + D-Alanyl-D-alanine <=> ADP + Orthophosphate + UDP-N-acetylmuramoyl-L-alanyl-D-glutamyl-6-carboxy-L-lysyl-D-alanyl-D-alanine (R04617, EC 6.3.2.10). Catalysed by UDP-N-acetylmuramoyl-tripeptide--D-alanyl-D-alanine ligase: CI789_14910.
  L-Homoserine <=> L-Aspartate 4-semialdehyde. L-Homoserine + NAD+ <=> L-Aspartate 4-semialdehyde + NADH + H+ (R01773, EC 1.1.1.3). Catalysed by bifunctional aspartokinase / homoserine dehydrogenase 1: CI789_15205; bifunctional aspartokinase / homoserine dehydrogenase 2: metL.
  L-Homoserine <=> L-Aspartate 4-semialdehyde. L-Homoserine + NADP+ <=> L-Aspartate 4-semialdehyde + NADPH + H+ (R01775, EC 1.1.1.3). Catalysed by bifunctional aspartokinase / homoserine dehydrogenase 1: CI789_15205; bifunctional aspartokinase / homoserine dehydrogenase 2: metL.

Modules complete in this genome
  Lysine biosynthesis, succinyl-DAP pathway, aspartate => lysine (M00016)
